A KEGG organism pathway
Organism: Methylocystis echinoides (Prokaryotes > Bacteria > Alphaproteobacteria > Methylocystis)
Derived from the reference map by orthology, which does not show that the pathway is active here.
Only part of this genome's gene assignments is listed here.

Reaction sequence 1 (genes listed for only part of it):
1. Glycine + NAD+ => ADP-5-ethyl-4-methylthiazole-2-carboxylate. Reaction R12026.
2. ADP-5-ethyl-4-methylthiazole-2-carboxylate => 2-(2-Carboxy-4-methylthiazol-5-yl)ethyl phosphate. Reaction R10711.
3. New starting compound: Aminoimidazole ribotide => 4-Amino-2-methyl-5-(phosphooxymethyl)pyrimidine. Aminoimidazole ribotide + S-Adenosyl-L-methionine <=> 4-Amino-2-methyl-5-(phosphooxymethyl)pyrimidine + 5'-Deoxyadenosine + L-Methionine + Formate + CO (R03472, EC 4.1.99.17). Catalysed by phosphomethylpyrimidine synthase: thiC (RVU70_16715).
4. 4-Amino-2-methyl-5-(phosphooxymethyl)pyrimidine => 4-Amino-5-hydroxymethyl-2-methylpyrimidine diphosphate. ATP + 4-Amino-2-methyl-5-(phosphooxymethyl)pyrimidine <=> ADP + 4-Amino-5-hydroxymethyl-2-methylpyrimidine diphosphate (R04509, EC 2.7.4.7). Catalysed by hydroxymethylpyrimidine/phosphomethylpyrimidine kinase: thiD (RVU70_03125).
5. 4-Amino-5-hydroxymethyl-2-methylpyrimidine diphosphate + 2-(2-Carboxy-4-methylthiazol-5-yl)ethyl phosphate => Thiamin monophosphate. Reaction R10712.
6. Thiamin monophosphate => Thiamin diphosphate. ATP + Thiamin monophosphate <=> ADP + Thiamin diphosphate (R00617, EC 2.7.4.16). Catalysed by thiamine-monophosphate kinase: thiL (RVU70_00860).

Further reactions:
- 1-Deoxy-D-xylulose 5-phosphate + Iminoglycine + Thiocarboxy-[sulfur-carrier protein] => 2-[(2R,5Z)-2-Carboxy-4-methylthiazol-5(2H)-ylidene]ethyl phosphate. 1-Deoxy-D-xylulose 5-phosphate + Iminoglycine + Thiocarboxy-[sulfur-carrier protein] <=> 2-[(2R,5Z)-2-Carboxy-4-methylthiazol-5(2H)-ylidene]ethyl phosphate + Sulfur-carrier protein + 2 H2O (R10247, EC 2.8.1.10). Catalysed by thiazole synthase: RVU70_05330.
- 4-Amino-5-hydroxymethyl-2-methylpyrimidine => 4-Amino-2-methyl-5-(phosphooxymethyl)pyrimidine. ATP + 4-Amino-5-hydroxymethyl-2-methylpyrimidine <=> ADP + 4-Amino-2-methyl-5-(phosphooxymethyl)pyrimidine (R03471, EC 2.7.1.49). Catalysed by hydroxymethylpyrimidine/phosphomethylpyrimidine kinase: thiD.
- D-Glyceraldehyde 3-phosphate + Pyruvate => 1-Deoxy-D-xylulose 5-phosphate. Pyruvate + D-Glyceraldehyde 3-phosphate <=> 1-Deoxy-D-xylulose 5-phosphate + CO2 (R05636, EC 2.2.1.7). Catalysed by 1-deoxy-D-xylulose-5-phosphate synthase: dxs (RVU70_06645).

This pathway is Thiamine metabolism - Methylocystis echinoides.
KEGG pathway meci00730
Class: Metabolism > Metabolism of cofactors and vitamins
